Chitobiose Degradation (SMP0471451)

Organism: Neisseria elongata subsp. glycolytica ATCC 29315
Category: Metabolite Pathway / Metabolic
Propagated by homology from SMP0002056

Summary
Diacetylchitobiose (also known as N,N'-diacetylchitobiose and chitobiose) is a sole source of carbon for E.coli. PTS system mannitol-specific EIICBA component facilitates the imports of diacetylchitobiose as well as the phosphorylation to diacetylchitobiose 6'-phosphate. Later on, diacetylchitobiose 6'-phosphate is hydrolyzed to N-monoacetylchitobiose 6'-phosphate, which also produce acetic acid. N-monoacetylchitobiose 6'-phosphate undergoes further hydrolyzation to form N-Acetyl-D-Glucosamine 6-Phosphate and glucosamine by monoacetylchitobiose-6-phosphate hydrolase.

Genes in the diagram
NEIELOOT_00510, dxs, NEIELOOT_00127, ptsN

Compounds and other labels in the diagram
Acetic acid; Diacetylchitobiose; Diacetylchitobiose-6-phosphate; Glucosamine; N'-monoacetylchitobiose-6'-phosphate; N-Acetyl-D-Glucosamine 6-Phosphate; Water